Organism: Oryza sativa Japonica Group

Ligands in cell-cell communication lists:
Os01g0130400: listed by PlantPhoneDB; from orthologs
Os03g0610650 (Serpin-ZXA): listed by PlantPhoneDB; from orthologs
Os03g0610800 (Serpin-ZXB): listed by PlantPhoneDB; from orthologs
Q9LGC6: listed by PlantPhoneDB; from orthologs

Receptor: Os10g0579100